# Tp3g11050 targets

Organism: Thellungiella parvula
Source: PlantRegMap
Method: promoter motif matches that lie in conserved elements or pass the FunTFBS conservation filter

Targets with a functional binding site (FunTFBS) (33):
Tp1g24160, Tp5g02940, Tp6g37940, Tp6g39680, Tp4g13690, Tp5g29110, Tp4g13680, Tp2g26440, Tp4g02420, Tp6g21150, Tp3g17910, Tp4g15720, Tp6g02300, Tp3g04580, Tp1g14430, Tp5g06810, Tp4g18420, Tp1g04630, Tp5g33930, Tp3g09380, Tp3g00170, Tp6g34990, Tp1g01500, Tp6g36270, Tp6g12970,
Tp6g34850, Tp2g01990, Tp1g12740, Tp5g24810, Tp5g30360, Tp6g05330, Tp5g33370, Tp3g00180

Targets with a motif in a conserved element (178):
Tp1g00050 Tp1g00330 Tp1g00340 Tp1g01090 Tp1g02560 Tp1g02570 Tp1g02620 Tp1g03150 Tp1g04060 Tp1g04070 Tp1g05450 Tp1g06330 Tp1g07360 Tp1g07880 Tp1g09370 Tp1g10220 Tp1g10700 Tp1g16040 Tp1g18170 Tp1g22480 Tp1g23420 Tp1g24670 Tp1g27680 Tp1g29390 Tp1g33960
Tp1g35620 Tp1g36490 Tp1g38390 Tp1g39320 Tp1g41040 Tp1g41480 Tp2g03200 Tp2g04900 Tp2g09640 Tp2g12930 Tp2g13840 Tp2g14920 Tp2g16630 Tp2g18920 Tp2g19140 Tp2g22640 Tp2g22980 Tp2g25690 Tp2g26710 Tp2g27470 Tp2g27550 Tp2g29940 Tp3g01270 Tp3g01980 Tp3g01990
Tp3g03220 Tp3g03470 Tp3g06310 Tp3g07710 Tp3g09200 Tp3g09250 Tp3g09580 Tp3g10120 Tp3g10490 Tp3g11430 Tp3g12370 Tp3g12380 Tp3g13060 Tp3g14930 Tp3g14940 Tp3g17150 Tp3g17220 Tp3g20780 Tp3g28970 Tp3g30620 Tp3g31310 Tp3g33430 Tp3g33600 Tp3g33710 Tp3g33780
Tp3g34100 Tp4g00300 Tp4g01040 Tp4g01140 Tp4g03100 Tp4g04970 Tp4g13620 Tp4g16330 Tp4g17880 Tp4g18450 Tp4g19520 Tp4g20020 Tp4g23970 Tp4g24820 Tp4g25890 Tp4g26410 Tp4g27890 Tp4g27960 Tp4g28310 Tp4g28610 Tp4g28660 Tp4g29430 Tp4g29450 Tp5g02370 Tp5g02390
Tp5g04220 Tp5g04250 Tp5g04260 Tp5g04270 Tp5g04850 Tp5g05590 Tp5g09280 Tp5g09300 Tp5g10020 Tp5g11730 Tp5g13210 Tp5g13870 Tp5g14050 Tp5g22700 Tp5g22940 Tp5g24430 Tp5g24440 Tp5g26500 Tp5g26660 Tp5g26970 Tp5g27150 Tp5g28210 Tp5g29040 Tp5g29600 Tp5g30760
Tp5g32210 Tp5g32250 Tp5g32640 Tp5g33940 Tp5g35070 Tp6g01350 Tp6g01950 Tp6g02670 Tp6g02820 Tp6g03170 Tp6g05620 Tp6g16000 Tp6g18190 Tp6g24040 Tp6g25480 Tp6g25640 Tp6g26560 Tp6g29800 Tp6g30690 Tp6g31760 Tp6g32450 Tp6g32460 Tp6g34190 Tp6g34830 Tp6g36500
Tp6g39050 Tp6g40460 Tp6g40680 Tp6g40800 Tp7g00120 Tp7g05120 Tp7g07410 Tp7g12340 Tp7g13400 Tp7g14360 Tp7g17900 Tp7g18310 Tp7g21540 Tp7g21920 Tp7g22450 Tp7g22690 Tp7g23600 Tp7g24270 Tp7g25920 Tp7g27000 Tp7g27630 Tp7g27640 Tp7g28960 Tp7g29620 Tp7g32480
Tp7g34770 Tp7g34860 Tp7g35660
